Organism: Miscanthus sinensis
Source: MapMan bin assignment (PLAZA 5.0)

Genes assigned to this bin (4):
Misin06G196100, Misin16G259100, MisinT259500, Misin05G207900

MapMan bin: Protein modification > phosphorylation > TKL protein kinase superfamily > MLK protein kinase families > protein kinase (MLK-I)
Identifier: 18.4.1.31.1
Parent bin: Protein modification > phosphorylation > TKL protein kinase superfamily > MLK protein kinase families
